MapMan bin: Protein biosynthesis > mRNA quality control > NGD No-Go Decay > DOM34-HBS1 aberrant mRNA detection complex > GTPase component HBS1/SPL33/SKI7
Species: Sorghum bicolor
Database: MapMan bin assignment (PLAZA 5.0)
Identifier: 17.3.3.1.2
Parent bin: Protein biosynthesis > mRNA quality control > NGD No-Go Decay > DOM34-HBS1 aberrant mRNA detection complex

Genes assigned to this bin (2):
- LOC8071103 (HBS1-like protein)
- LOC8085873 (HBS1-like protein)
